MapMan bin: Protein homeostasis > protein quality control > ER Quality Control (ERQC) machinery > BiP chaperone system > ERdj3B-BiP-SDF2 chaperone complex > component SDF2
Species: Carica papaya
Database: MapMan bin assignment (PLAZA 5.0)
Identifier: 19.1.1.2.1.3
Parent bin: Protein homeostasis > protein quality control > ER Quality Control (ERQC) machinery > BiP chaperone system > ERdj3B-BiP-SDF2 chaperone complex

Genes assigned to this bin (1):
- Cpa.g.sc127.19
